Vesicle trafficking > exocytic trafficking > exocytosis regulation > Exocyst-associated SCD complex > component SCD2
Marchantia polymorpha, MapMan bin assignment (MapMan store resource 538)

Identifier: 22.4.2.1.2
Parent bin: Vesicle trafficking > exocytic trafficking > exocytosis regulation > Exocyst-associated SCD complex

Genes assigned to this bin (1):
- mapoly0101s0059
